Complex: Predicted complex PIH1D2-RPL22L1-SPAG1-WDR72
Organism: Homo sapiens
Complex Portal accession: CPX-19112

Components:
1. SPAG1 (Sperm-associated antigen 1, UniProt Q07617)
2. WDR72 (WD repeat-containing protein 72, UniProt Q3MJ13)
3. RPL22L1 (Ribosomal protein eL22-like, UniProt Q6P5R6)
4. PIH1D2 (PIH1 domain-containing protein 2, UniProt Q8WWB5)

hu.MAP: huMAP3_14871.1
Evidence: machine learning method evidence used in automatic assertion (ECO:0008004)